S phase

Organism: Eragrostis tef
Source: Plant Reactome R-ETE-9675781; GO: mitotic S phase (GO:0000084)

Inferred computationally, by protein orthology, from the curated rice pathway; names of forms and residue numbers follow that pathway's proteins.

Parent pathway: Mitosis
Child pathways:
- Synthesis of DNA

Genes (sub-pathways included) (68): Et_10A_000081, Et_10A_000754, Et_10A_000963, Et_10A_001637, Et_10B_002417, Et_10B_002884, Et_10B_003129, Et_10B_003719, Et_1A_005707, Et_1A_005870, Et_1A_006593, Et_1A_008819, Et_1B_010491, Et_1B_010753, Et_1B_010773, Et_1B_011418, Et_1B_013686, Et_2A_016002, Et_2A_016840, Et_2A_017215, Et_2A_017734, Et_2B_020093, Et_2B_020752, Et_2B_020874, Et_2B_021206, Et_2B_021757, Et_3A_023858, Et_3A_024057, Et_3A_025533, Et_3A_026000, Et_3B_028320, Et_3B_028501, Et_3B_028678, Et_3B_029876, Et_3B_030355, Et_4A_032798, Et_4A_034022, Et_4B_036965, Et_4B_037203, Et_4B_038154, Et_6A_046698, Et_6A_047419, Et_6A_047715, Et_6B_048819, Et_6B_049348, Et_6B_050138, Et_7A_052198, Et_7A_052274, Et_7B_054844, Et_7B_054923, Et_8A_056778, Et_8A_057637, Et_8B_059149, Et_8B_059998, Et_9A_061470, Et_9A_061956, Et_9A_062248, Et_9A_062554, Et_9A_062640, Et_9A_063053, Et_9A_063408, Et_9B_064038, Et_9B_064530, Et_9B_064795, Et_9B_065035, Et_9B_065073, Et_9B_065199, Et_9B_065591